# Fluorobenzoate degradation - Silicimonas algicola
KEGG pathway salo00364
Organism: Silicimonas algicola (Prokaryotes > Bacteria > Alphaproteobacteria > Silicimonas)
The steps and any description are KEGG's general ones. This genome's genes are matched to them by orthology.
Class: Metabolism > Xenobiotics biodegradation and metabolism

Reactions:
* Bromoxynil => 3,5-Dibromo-4-hydroxybenzamide. Bromoxynil + H2O <=> 3,5-Dibromo-4-hydroxybenzamide (R07780, EC 4.2.1.84). Catalysed by nitrile hydratase subunit alpha: nthA (EF888_17945); nitrile hydratase subunit beta: nthB (EF888_17950).
* 5-Fluoromuconolactone => 2-Maleylacetate. 5-Fluoromuconolactone + H2O <=> 2-Maleylacetate + Hydrofluoric acid (R08120, EC 3.1.1.45). Catalysed by carboxymethylenebutenolidase: EF888_04345.
* 4-Fluoromuconolactone => 2-Maleylacetate. 4-Fluoromuconolactone + H2O <=> 2-Maleylacetate + Hydrofluoric acid (R08121, EC 3.1.1.45). Catalysed by carboxymethylenebutenolidase: EF888_04345.
